# Abitram
Organism: Mus musculus (translated from human by orthology)
Identifier: Q80ZQ9
Protein name: Protein Abitram

Regulation collected from pathway and interaction resources:
1. E2f4 (Transcription factor E2F4) regulates transcription of Abitram [HTRIdb; PMID 17531812]
2. Binding partners, no direction known: Hmbox1 [HuRI, IntAct; PMID 25416956, 32296183]; Pus10 [HINT, HuRI, IntAct; PMID 33961781, 32296183]